Pyridoxal 5'-phosphate salvage in Mycobacterium conspicuum

Class: Cofactor metabolism. Proteins placed by automatic annotation (unreviewed entries).

Sub-pathway: pyridoxal 5'-phosphate from pyridoxine 5'-phosphate
Step 1 of 1: pyridoxal 5'-phosphate synthase (EC 1.4.3.5). Genes: pdxH (MCNS_44680, A0A7I7YHW6)
  pyridoxine 5'-phosphate + O2 = pyridoxal 5'-phosphate + H2O2 [RHEA:15149]
  pyridoxamine 5'-phosphate + O2 + H2O = pyridoxal 5'-phosphate + H2O2 + NH4(+) [RHEA:15817]
